# Sulfur metabolism - Caldalkalibacillus thermarum
KEGG pathway cthu00920
Organism: Caldalkalibacillus thermarum (Prokaryotes > Bacteria > Bacilli > Caldalkalibacillus)
Projected from a reference pathway through KEGG orthologs, so not all of it need apply to this organism.
Only part of this genome's gene assignments is listed here.
Class: Metabolism > Energy metabolism

Sulfur is an essential element for life and the metabolism of organic sulfur compounds plays an important role in the global sulfur cycle. Sulfur occurs in various oxidation states ranging from +6 in sulfate to -2 in sulfide (H2S). Sulfate reduction can occur in both an energy consuming assimilatory pathway and an energy producing dissimilatory pathway. The assimilatory pathway, which is found in a wide range of organisms, produces reduced sulfur compounds for the biosynthesis of S-containing amino acids and does not lead to direct excretion of sulfide. In the dissimilatory pathway, which is restricted to obligatory anaerobic bacterial and archaeal lineages, sulfate (or sulfur) is the terminal electron acceptor of the respiratory chain producing large quantities of inorganic sulfide. Both pathways start from the activation of sulfate by reaction with ATP to form adenylyl sulfate (APS). In the assimilatory pathway APS is converted to 3'-phosphoadenylyl sulfate (PAPS) and then reduced to sulfite, and sulfite is further reduced to sulfide by the assimilatory sulfite reductase. In the dissimilatory pathway APS is directly reduced to sulfite, and sulfite is further reduced to sulfide by the dissimilatory sulfite reductase. The capacity for oxidation of sulfur is quite widespread among bacteria and archaea, comprising phototrophs and chemolithoautotrophs. The SOX (sulfur-oxidation) system is a well-known sulfur oxidation pathway and is found in both photosynthetic and non-photosynthetic sulfur-oxidizing bacteria. Green sulfur bacteria and purple sulfur bacteria carry out anoxygenic photosynthesis with reduced sulfur compounds such as sulfide and elemental sulfur, as well as thiosulfate (in some species with the SOX system), as the electron donor for photoautotrophic growth. In some chemolithoautotrophic sulfur oxidizers (such as Thiobacillus denitrificans), it has been suggested that dissimilatory sulfur reduction enzymes operate in the reverse direction, forming a sulfur oxidation pathway from sulfite to APS and then to sulfate.

## Cysteine biosynthesis, serine => cysteine (module M00021, complete in this genome)
Step 1: L-Serine => O-Acetyl-L-serine. L-Serine + Acetyl-CoA <=> O-Acetyl-L-serine + CoA (R00586, EC 2.3.1.30). Catalysed by serine O-acetyltransferase: cysE (HUR95_03090).
Step 2: O-Acetyl-L-serine + Hydrogen sulfide => L-Cysteine. O-Acetyl-L-serine + Hydrogen sulfide <=> L-Cysteine + Acetate (R00897, EC 2.5.1.47). Catalysed by cysteine synthase: cysK (HUR95_02895), cysK (HUR95_08895).

## Assimilatory sulfate reduction, sulfate => H2S (module M00176, partly present)
Step 1: Sulfate <=> Adenylyl sulfate. ATP + Sulfate <=> Diphosphate + Adenylyl sulfate (R00529, EC 2.7.7.4). Catalysed by sulfate adenylyltransferase: sat (HUR95_00285).
Step 2: Adenylyl sulfate => 3'-Phosphoadenylyl sulfate. ATP + Adenylyl sulfate <=> ADP + 3'-Phosphoadenylyl sulfate (R00509, EC 2.7.1.25). Catalysed by adenylylsulfate kinase: cysC (HUR95_00280).
Step 3: 3'-Phosphoadenylyl sulfate => Sulfite. Thioredoxin + 3'-Phosphoadenylyl sulfate <=> Thioredoxin disulfide + Sulfite + Adenosine 3',5'-bisphosphate (R02021, EC 1.8.4.8). Catalysed by phosphoadenosine phosphosulfate reductase: HUR95_00290.
Step 4: Sulfite <=> Hydrogen sulfide. Reaction R00858 or R00859.

## Further reactions
  Thiosulfate => Tetrathionate. 2 Thiosulfate + Decylubiquinone <=> Tetrathionate + Decylubiquinol (R07177, EC 1.8.5.2). Catalysed by thiosulfate dehydrogenase (quinone) large subunit: HUR95_13235.
  3'-Phosphoadenylyl sulfate => Adenylyl sulfate. 3'-Phosphoadenylyl sulfate + H2O <=> Adenylyl sulfate + Orthophosphate (R00508, EC 3.1.3.7). Catalysed by bifunctional oligoribonuclease and PAP phosphatase NrnA: HUR95_11635.
  O-Succinyl-L-homoserine + Hydrogen sulfide => Succinate + L-Homocysteine. O-Succinyl-L-homoserine + Hydrogen sulfide <=> L-Homocysteine + Succinate (R01288, EC 2.5.1.48). Catalysed by cystathionine gamma-synthase: HUR95_00300.
  L-Homocysteine => Hydrogen sulfide. L-Homocysteine + H2O <=> Hydrogen sulfide + Ammonia + 2-Oxobutanoate (R01283, EC 4.4.1.2). Catalysed by cystathionine gamma-lyase / homocysteine desulfhydrase: HUR95_16170.
  Hydrogen sulfide => Polysulfide. n Hydrogen sulfide + n Quinone <=> Polysulfide + n Hydroquinone (R10152, EC 1.8.5.4). Catalysed by sulfide:quinone oxidoreductase: HUR95_11130.
  Thiosulfate => Sulfite. Thiosulfate + Cyanide ion <=> Sulfite + Thiocyanate (R01931, EC 2.8.1.1). Catalysed by thiosulfate/3-mercaptopyruvate sulfurtransferase: HUR95_09805.
  L-Homoserine => O-Succinyl-L-homoserine. Succinyl-CoA + L-Homoserine <=> CoA + O-Succinyl-L-homoserine (R01777, EC 2.3.1.46). Catalysed by homoserine O-succinyltransferase/O-acetyltransferase: metA (HUR95_03925).

## Other genes on the map
  HUR95_04675: ABC transporter ATP-binding protein [K15555; EC 7.6.2.14]

## Modules complete in this genome
  Cysteine biosynthesis, serine => cysteine (M00021)
